A KEGG organism pathway
Organism: Sandaracinus amylolyticus (Prokaryotes > Bacteria > Myxococcota > Sandaracinus)
The steps and any description are KEGG's general ones. This genome's genes are matched to them by orthology.

[Reaction sequence 1]
1. Phosphatidylethanolamine => Phosphatidyl-N-methylethanolamine. S-Adenosyl-L-methionine + Phosphatidylethanolamine <=> S-Adenosyl-L-homocysteine + Phosphatidyl-N-methylethanolamine (R02056, EC 2.1.1.17). Catalysed by phosphatidylethanolamine/phosphatidyl-N-methylethanolamine N-methyltransferase: DB32_002419.
2. Phosphatidyl-N-methylethanolamine => Phosphatidyl-N-dimethylethanolamine. S-Adenosyl-L-methionine + Phosphatidyl-N-methylethanolamine <=> S-Adenosyl-L-homocysteine + Phosphatidyl-N-dimethylethanolamine (R03424, EC 2.1.1.71). Catalysed by phosphatidylethanolamine/phosphatidyl-N-methylethanolamine N-methyltransferase: DB32_002419.
3. Phosphatidyl-N-dimethylethanolamine => Phosphatidylcholine. S-Adenosyl-L-methionine + Phosphatidyl-N-dimethylethanolamine <=> S-Adenosyl-L-homocysteine + Phosphatidylcholine (R01320, EC 2.1.1.71). Catalysed by phosphatidylethanolamine/phosphatidyl-N-methylethanolamine N-methyltransferase: DB32_002419.

[Reaction sequence 2]
1. Phosphatidate => CDP-diacylglycerol. CTP + Phosphatidate <=> Diphosphate + CDP-diacylglycerol (R01799, EC 2.7.7.41). Catalysed by phosphatidate cytidylyltransferase: DB32_008601.
2. CDP-diacylglycerol => Phosphatidylserine. CDP-diacylglycerol + L-Serine <=> CMP + Phosphatidylserine (R01800, EC 2.7.8.8). Catalysed by CDP-diacylglycerol---serine O-phosphatidyltransferase: DB32_000885, DB32_006669.
3. Phosphatidylserine => Phosphatidylethanolamine. Phosphatidylserine <=> Phosphatidylethanolamine + CO2 (R02055, EC 4.1.1.65). Catalysed by phosphatidylserine decarboxylase: DB32_002822.

[Further reactions]
  1,2-Diacyl-sn-glycerol => Phosphatidate. ATP + 1,2-Diacyl-sn-glycerol <=> ADP + Phosphatidate (R02240, EC 2.7.1.107). Catalysed by diacylglycerol kinase (ATP): DB32_003476.
  Diacylglycerylhomoserine => Diacylglyceryl-N,N,N-trimethylhomoserine. Diacylglycerylhomoserine + 3 S-Adenosyl-L-methionine <=> Diacylglyceryl-N,N,N-trimethylhomoserine + 3 S-Adenosyl-L-homocysteine (R09073). Catalysed by S-adenosylmethionine-diacylgycerolhomoserine-N-methlytransferase: DB32_002586.
  Phosphatidylcholine => Choline phosphate + 1,2-Diacyl-sn-glycerol. Phosphatidylcholine + H2O <=> 1,2-Diacyl-sn-glycerol + Choline phosphate (R01312, EC 3.1.4.3). Catalysed by phospholipase C: DB32_004534.
  sn-Glycero-3-phosphocholine => sn-Glycerol 3-phosphate + Choline. sn-Glycero-3-phosphocholine + H2O <=> Choline + sn-Glycerol 3-phosphate (R01030, EC 3.1.4.46). Catalysed by glycerophosphoryl diester phosphodiesterase: DB32_007727.
  sn-Glycerol 3-phosphate <=> Glycerone phosphate. sn-Glycerol 3-phosphate + NAD+ <=> Glycerone phosphate + NADH + H+ (R00842, EC 1.1.1.94). Catalysed by glycerol-3-phosphate dehydrogenase (NAD(P)+): DB32_003166, DB32_005700.
  1-Acyl-sn-glycerol 3-phosphate => Phosphatidate. Phosphatidate + CoA <=> 1-Acyl-sn-glycerol 3-phosphate + Acyl-CoA (R02241, EC 2.3.1.51). Catalysed by 1-acyl-sn-glycerol-3-phosphate acyltransferase: DB32_003475, DB32_004043.
  sn-Glycerol 3-phosphate <=> Glycerone phosphate. sn-Glycerol 3-phosphate + NADP+ <=> Glycerone phosphate + NADPH + H+ (R00844, EC 1.1.1.94). Catalysed by glycerol-3-phosphate dehydrogenase (NAD(P)+): DB32_003166, DB32_005700.
  sn-Glycerol 3-phosphate <=> Glycerone phosphate. sn-Glycerol 3-phosphate + FAD <=> Glycerone phosphate + FADH2 (R00848, EC 1.1.5.3). Catalysed by glycerol-3-phosphate dehydrogenase: DB32_000467, DB32_004284; glycerol-3-phosphate dehydrogenase subunit B: DB32_000468.
  sn-Glycerol 3-phosphate => 1-Acyl-sn-glycerol 3-phosphate. sn-Glycerol 3-phosphate + Acyl-CoA <=> 1-Acyl-sn-glycerol 3-phosphate + CoA (R00851, EC 2.3.1.15). Catalysed by glycerol-3-phosphate O-acyltransferase: DB32_003106, DB32_005699.
  sn-Glycerol 3-phosphate => 1-Acyl-sn-glycerol 3-phosphate. Acyl phosphate + sn-Glycerol 3-phosphate <=> 1-Acyl-sn-glycerol 3-phosphate + Orthophosphate (R12241, EC 2.3.1.275). Catalysed by acyl phosphate:glycerol-3-phosphate acyltransferase: DB32_002707.
  Phosphatidylethanolamine => Ethanolamine phosphate + 1,2-Diacyl-sn-glycerol. Phosphatidylethanolamine + H2O <=> 1,2-Diacyl-sn-glycerol + Ethanolamine phosphate (R02052, EC 3.1.4.3). Catalysed by phospholipase C: DB32_004534.
  sn-Glycero-3-phosphoethanolamine => Ethanolamine + sn-Glycerol 3-phosphate. sn-Glycero-3-phosphoethanolamine + H2O <=> Ethanolamine + sn-Glycerol 3-phosphate (R01470, EC 3.1.4.46). Catalysed by glycerophosphoryl diester phosphodiesterase: DB32_007727.
  CDP-diacylglycerol => Phosphatidylglycerophosphate. CDP-diacylglycerol + sn-Glycerol 3-phosphate <=> CMP + Phosphatidylglycerophosphate (R01801, EC 2.7.8.5). Catalysed by CDP-diacylglycerol---glycerol-3-phosphate 3-phosphatidyltransferase: DB32_003616, DB32_003903.
  Phosphatidylglycerol => 1,2-Diacyl-sn-glycerol + 1,2-Diacyl-sn-glycerol. Phosphatidylglycerol + H2O <=> 1,2-Diacyl-sn-glycerol + sn-Glycerol 3-phosphate (R02027, EC 3.1.4.3). Catalysed by phospholipase C: DB32_004534.
  Phosphatidylglycerol => Cardiolipin. 2 Phosphatidylglycerol <=> Cardiolipin + Glycerol (R07390, EC 2.7.8.-). Catalysed by cardiolipin synthase A/B: DB32_001353, DB32_003546, DB32_006421.

The pathway described above: Glycerophospholipid metabolism - Sandaracinus amylolyticus
KEGG pathway samy00564
Class: Metabolism > Lipid metabolism

[Modules complete in this genome]
  Phosphatidylcholine (PC) biosynthesis, PE => PC (M00091)
  Phosphatidylethanolamine (PE) biosynthesis, PA => PS => PE (M00093)
